Organism: Salinicoccus hispanicus. Proteins placed by automatic annotation (unreviewed entries).

Member: pyridoxal 5'-phosphate synthase (glutamine hydrolyzing) (EC 4.3.3.6). Genes: pdxS (GQ671_09575, A0A6N8U191)
  aldehydo-D-ribose 5-phosphate + D-glyceraldehyde 3-phosphate + L-glutamine = pyridoxal 5'-phosphate + L-glutamate + phosphate + 3 H2O + H(+) [RHEA:31507]
Member: pyridoxal 5'-phosphate synthase (glutamine hydrolyzing) (EC 4.3.3.6); glutaminase (EC 3.5.1.2). Genes: pdxT (GQ671_09570, A0A6N8U5E2)
  aldehydo-D-ribose 5-phosphate + D-glyceraldehyde 3-phosphate + L-glutamine = pyridoxal 5'-phosphate + L-glutamate + phosphate + 3 H2O + H(+) [RHEA:31507]
  L-glutamine + H2O = L-glutamate + NH4(+) [RHEA:15889]

Pathway: pyridoxal 5'-phosphate biosynthesis (cofactor biosynthesis) in Salinicoccus hispanicus.
